MapMan bin: Protein biosynthesis > mRNA quality control > NGD No-Go Decay > DOM34-HBS1 aberrant mRNA detection complex
Species: Secale cereale
Database: MapMan bin assignment (PLAZA 5.0)
Identifier: 17.3.3.1
Parent bin: Protein biosynthesis > mRNA quality control > NGD No-Go Decay
Child terms with annotated genes: Protein biosynthesis > mRNA quality control > NGD No-Go Decay > DOM34-HBS1 aberrant mRNA detection complex > component DOM34/LML1 (4); Protein biosynthesis > mRNA quality control > NGD No-Go Decay > DOM34-HBS1 aberrant mRNA detection complex > GTPase component HBS1/SPL33/SKI7 (3)

Protein biosynthesis > mRNA quality control > NGD No-Go Decay > DOM34-HBS1 aberrant mRNA detection complex > component DOM34/LML1 (4):
GWHGASIY006559, GWHGASIY011285, GWHGASIY033760, GWHGASIY033761

Protein biosynthesis > mRNA quality control > NGD No-Go Decay > DOM34-HBS1 aberrant mRNA detection complex > GTPase component HBS1/SPL33/SKI7 (3):
- GWHGASIY011925
- GWHGASIY011926
- GWHGASIY005235
